Ribosome 30S subunit in Pleurocapsa PCC 7327

Genome GCF_000317025.1 (Cyanobacteriota); 21 of 21 orthologous groups present.

- RpsA, Ribosomal protein S1 (COG0539): PLE7327_RS02555 (WP_015142300.1, 300 aa), PLE7327_RS05910 (WP_015142947.1, 326 aa)
- RpsB, Ribosomal protein S2 (COG0052): PLE7327_RS20035 (WP_015145595.1, 273 aa)
- RpsC, Ribosomal protein S3 (COG0092): PLE7327_RS16770 (WP_015144989.1, 240 aa)
- RpsD, Ribosomal protein S4 or related protein (COG0522): PLE7327_RS20435 (WP_015145669.1, 202 aa)
- RpsE, Ribosomal protein S5 (COG0098): PLE7327_RS16820 (WP_015144999.1, 173 aa)
- RpsF, Ribosomal protein S6 (COG0360): PLE7327_RS07245 (WP_015143203.1, 114 aa)
- RpsG, Ribosomal protein S7 (COG0049): PLE7327_RS12735 (WP_015144238.1, 156 aa)
- RpsH, Ribosomal protein S8 (COG0096): PLE7327_RS16805 (WP_015144996.1, 133 aa)
- RpsI, Ribosomal protein S9 (COG0103): PLE7327_RS16875 (WP_015145011.1, 137 aa)
- RpsJ, Ribosomal protein S10 (COG0051): PLE7327_RS12750 (WP_015144241.1, 105 aa)
- RpsK, Ribosomal protein S11 (COG0100): PLE7327_RS16850 (WP_015145006.1, 130 aa)
- RpsL, Ribosomal protein S12 (COG0048): PLE7327_RS12730 (WP_015144237.1, 125 aa)
- RpsM, Ribosomal protein S13 (COG0099): PLE7327_RS16845 (WP_015145005.1, 127 aa)
- RpsN, Ribosomal protein S14 (COG0199): PLE7327_RS09380 (WP_015143608.1, 100 aa)
- RpsO, Ribosomal protein S15P/S13E (COG0184): PLE7327_RS07435 (WP_015143240.1, 89 aa)
- RpsP, Ribosomal protein S16 (COG0228): PLE7327_RS15860 (WP_015144818.1, 82 aa)
- RpsQ, Ribosomal protein S17 (COG0186): PLE7327_RS16785 (WP_015144992.1, 82 aa)
- RpsR, Ribosomal protein S18 (COG0238): PLE7327_RS21200 (WP_015145812.1, 71 aa)
- RpsS, Ribosomal protein S19 (COG0185): PLE7327_RS16760 (WP_015144987.1, 93 aa)
- RpsT, Ribosomal protein S20 (COG0268): PLE7327_RS19250 (WP_015145444.1, 97 aa)
- RpsU, Ribosomal protein S21 (COG0828): PLE7327_RS03690 (WP_015142517.1, 58 aa), PLE7327_RS13815 (WP_015144427.1, 63 aa)
